Organism: Aerosticca soli. Proteins placed by automatic annotation (unreviewed entries).

Sub-pathway: sn-glycerol 3-phosphate from glycerol
Step 1 of 1: glycerol kinase (EC 2.7.1.30). Genes: glpK (ALSL_0800, A0A2Z6E319)
  glycerol + ATP = sn-glycerol 3-phosphate + ADP + H(+) [RHEA:21644]

Pathway: glycerol degradation via glycerol kinase pathway (polyol metabolism) in Aerosticca soli.
